Peptidoglycan biosynthesis in Streptomyces oceani

Class: Cell wall biogenesis. Proteins placed by automatic annotation (unreviewed entries).

Member: D-alanine--D-alanine ligase (EC 6.3.2.4). Genes: ddl (AN216_25225, A0A1E7JRP5)
  2 D-alanine + ATP = D-alanyl-D-alanine + ADP + phosphate + H(+) [RHEA:11224]
Member: UDP-N-acetylmuramate dehydrogenase (EC 1.3.1.98). Genes: murB (AN216_11270, A0A1E7KHT2)
  UDP-N-acetyl-alpha-D-muramate + NADP(+) = UDP-N-acetyl-3-O-(1-carboxyvinyl)-alpha-D-glucosamine + NADPH + H(+) [RHEA:12248]
Member: UDP-N-acetylmuramoyl-L-alanine--D-glutamate ligase (EC 6.3.2.9). Genes: murD (AN216_16480, A0A1E7KD17)
  UDP-N-acetyl-alpha-D-muramoyl-L-alanine + D-glutamate + ATP = UDP-N-acetyl-alpha-D-muramoyl-L-alanyl-D-glutamate + ADP + phosphate + H(+) [RHEA:16429]
Member: UDP-N-acetylglucosamine 1-carboxyvinyltransferase (EC 2.5.1.7). Genes: murA (AN216_13490, A0A1E7KGC6)
  phosphoenolpyruvate + UDP-N-acetyl-alpha-D-glucosamine = UDP-N-acetyl-3-O-(1-carboxyvinyl)-alpha-D-glucosamine + phosphate [RHEA:18681]
Member: UDP-N-acetylmuramate--L-alanine ligase (EC 6.3.2.8). Genes: murC (AN216_06035, A0A1E7KKL6)
  UDP-N-acetyl-alpha-D-muramate + L-alanine + ATP = UDP-N-acetyl-alpha-D-muramoyl-L-alanine + ADP + phosphate + H(+) [RHEA:23372]
Member: UDP-N-acetylmuramoyl-L-alanyl-D-glutamate--2,6-diaminopimelate ligase (EC 6.3.2.13). Genes: murE (AN216_16495, A0A1E7KCG7)
  UDP-N-acetyl-alpha-D-muramoyl-L-alanyl-D-glutamate + meso-2,6-diaminopimelate + ATP = UDP-N-acetyl-alpha-D-muramoyl-L-alanyl-gamma-D-glutamyl-meso-2,6-diaminopimelate + ADP + phosphate + H(+) [RHEA:23676]
Member: UDP-N-acetylmuramoyl-tripeptide--D-alanyl-D-alanine ligase (EC 6.3.2.10). Genes: murF (AN216_16490, A0A1E7KCH2)
  D-alanyl-D-alanine + UDP-N-acetyl-alpha-D-muramoyl-L-alanyl-gamma-D-glutamyl-meso-2,6-diaminopimelate + ATP = UDP-N-acetyl-alpha-D-muramoyl-L-alanyl-gamma-D-glutamyl-meso-2,6-diaminopimeloyl-D-alanyl-D-alanine + ADP + phosphate + H(+) [RHEA:28374]
Member: phospho-N-acetylmuramoyl-pentapeptide-transferase (EC 2.7.8.13). Genes: mraY (AN216_16485, A0A1E7KCP9)
  UDP-N-acetyl-alpha-D-muramoyl-L-alanyl-gamma-D-glutamyl-meso-2,6-diaminopimeloyl-D-alanyl-D-alanine + di-trans,octa-cis-undecaprenyl phosphate = di-trans,octa-cis-undecaprenyl diphospho-N-acetyl-alpha-D-muramoyl-L-alanyl-D-glutamyl-meso-2,6-diaminopimeloyl-D-alanyl-D-alanine + UMP [RHEA:28386]
Member: undecaprenyldiphospho-muramoylpentapeptide beta-N-acetylglucosaminyltransferase (EC 2.4.1.227). Genes: murG (AN216_17780, A0A1E7JZK0)
  di-trans,octa-cis-undecaprenyl diphospho-N-acetyl-alpha-D-muramoyl-L-alanyl-D-glutamyl-meso-2,6-diaminopimeloyl-D-alanyl-D-alanine + UDP-N-acetyl-alpha-D-glucosamine = di-trans,octa-cis-undecaprenyl diphospho-[N-acetyl-alpha-D-glucosaminyl-(1->4)]-N-acetyl-alpha-D-muramoyl-L-alanyl-D-glutamyl-meso-2,6-diaminopimeloyl-D-alanyl-D-alanine + UDP + H(+) [RHEA:31227]
Member: lipid II isoglutaminyl synthase (glutamine-hydrolyzing) (EC 6.3.5.13); glutaminase (EC 3.5.1.2). Genes: gatD (AN216_25810, A0A1E7JMJ1)
  beta-D-GlcNAc-(1->4)-Mur2Ac(oyl-L-Ala-gamma-D-Glu-L-Lys-D-Ala-D-Ala)-di-trans,octa-cis-undecaprenyl diphosphate + L-glutamine + ATP + H2O = beta-D-GlcNAc-(1->4)-Mur2Ac(oyl-L-Ala-D-isoglutaminyl-L-Lys-D-Ala-D-Ala)-di-trans,octa-cis-undecaprenyl diphosphate + L-glutamate + ADP + phosphate + H(+) [RHEA:57928]
  L-glutamine + H2O = L-glutamate + NH4(+) [RHEA:15889]
Member: lipid II isoglutaminyl synthase (glutamine-hydrolyzing) (EC 6.3.5.13). Genes: murT (AN216_25815, A0A1E7JMI4)
  beta-D-GlcNAc-(1->4)-Mur2Ac(oyl-L-Ala-gamma-D-Glu-L-Lys-D-Ala-D-Ala)-di-trans,octa-cis-undecaprenyl diphosphate + L-glutamine + ATP + H2O = beta-D-GlcNAc-(1->4)-Mur2Ac(oyl-L-Ala-D-isoglutaminyl-L-Lys-D-Ala-D-Ala)-di-trans,octa-cis-undecaprenyl diphosphate + L-glutamate + ADP + phosphate + H(+) [RHEA:57928]
  beta-D-GlcNAc-(1->4)-Mur2Ac(oyl-L-Ala-gamma-D-Glu-L-Lys-D-Ala-D-Ala)-di-trans,octa-cis-undecaprenyl diphosphate + ATP = beta-D-GlcNAc-(1->4)-Mur2Ac(oyl-L-Ala-gamma-D-O-P-Glu-L-Lys-D-Ala-D-Ala)-di-trans,octa-cis-undecaprenyl diphosphate + ADP [RHEA:59488]
  beta-D-GlcNAc-(1->4)-Mur2Ac(oyl-L-Ala-gamma-D-O-P-Glu-L-Lys-D-Ala-D-Ala)-di-trans,octa-cis-undecaprenyl diphosphate + NH4(+) = beta-D-GlcNAc-(1->4)-Mur2Ac(oyl-L-Ala-D-isoglutaminyl-L-Lys-D-Ala-D-Ala)-di-trans,octa-cis-undecaprenyl diphosphate + phosphate + H(+) [RHEA:57932]
Other members. Genes: AN216_10460 (A0A1E7KI80)
